A KEGG organism pathway
Organism: Agrobacterium vaccinii (Prokaryotes > Bacteria > Alphaproteobacteria > Agrobacterium)
The steps and any description are KEGG's general ones. This genome's genes are matched to them by orthology.

## Reactions
* 1D-myo-Inositol 3-phosphate => myo-Inositol. 1D-myo-Inositol 3-phosphate + H2O <=> myo-Inositol + Orthophosphate (R01187, EC 3.1.3.25). Catalysed by myo-inositol-1(or 4)-monophosphatase: HRR99_02315, HRR99_12025, HRR99_16610, HRR99_19950.
* Inositol 1-phosphate => myo-Inositol. Inositol 1-phosphate + H2O <=> myo-Inositol + Orthophosphate (R01185, EC 3.1.3.25). Catalysed by myo-inositol-1(or 4)-monophosphatase: HRR99_02315, HRR99_12025, HRR99_16610, HRR99_19950.
* myo-Inositol <=> 2,4,6/3,5-Pentahydroxycyclohexanone. myo-Inositol + NAD+ <=> 2,4,6/3,5-Pentahydroxycyclohexanone + NADH + H+ (R01183, EC 1.1.1.18). Catalysed by myo-inositol 2-dehydrogenase / D-chiro-inositol 1-dehydrogenase: HRR99_20210, iolG (HRR99_21320).
* 2,4,6/3,5-Pentahydroxycyclohexanone <=> 3D-3,5/4-Trihydroxycyclohexane-1,2-dione. 2,4,6/3,5-Pentahydroxycyclohexanone <=> 3D-3,5/4-Trihydroxycyclohexane-1,2-dione + H2O (R02782, EC 4.2.1.44). Catalysed by inosose dehydratase: iolE (HRR99_21905).
* 3D-3,5/4-Trihydroxycyclohexane-1,2-dione => 5-Deoxy-D-glucuronate. 3D-3,5/4-Trihydroxycyclohexane-1,2-dione + H2O <=> 5-Deoxy-D-glucuronate (R08603, EC 3.7.1.22). Catalysed by 3D-(3,5/4)-trihydroxycyclohexane-1,2-dione acylhydrolase (decyclizing): iolD (HRR99_21900).
* 5-Deoxy-D-glucuronate <=> 2-Deoxy-5-keto-D-gluconic acid (R08503, EC 5.3.1.30). Catalysed by 5-deoxy-glucuronate isomerase: iolB (HRR99_21910).
* 2-Deoxy-5-keto-D-gluconic acid => 2-Deoxy-5-keto-D-gluconic acid 6-phosphate. 2-Deoxy-5-keto-D-gluconic acid + ATP <=> 2-Deoxy-5-keto-D-gluconic acid 6-phosphate + ADP (R05661, EC 2.7.1.92). Catalysed by 5-dehydro-2-deoxygluconokinase: iolC (HRR99_21895).
* 3-Oxopropanoate => Acetyl-CoA. 3-Oxopropanoate + CoA + NAD+ <=> Acetyl-CoA + CO2 + NADH + H+ (R00705, EC 1.2.1.18, 1.2.1.27). Catalysed by malonate-semialdehyde dehydrogenase (acetylating) / methylmalonate-semialdehyde dehydrogenase: HRR99_00530.
* 3-Oxopropanoate => Acetyl-CoA. 3-Oxopropanoate + CoA + NADP+ <=> Acetyl-CoA + CO2 + NADPH + H+ (R00706, EC 1.2.1.18). Catalysed by malonate-semialdehyde dehydrogenase (acetylating) / methylmalonate-semialdehyde dehydrogenase: HRR99_00530.
* Glycerone phosphate => D-Glyceraldehyde 3-phosphate. D-Glyceraldehyde 3-phosphate <=> Glycerone phosphate (R01015, EC 5.3.1.1). Catalysed by triosephosphate isomerase (TIM): HRR99_06590.
* myo-Inositol 4-phosphate => myo-Inositol. myo-Inositol 4-phosphate + H2O <=> myo-Inositol + Orthophosphate (R01186, EC 3.1.3.25). Catalysed by myo-inositol-1(or 4)-monophosphatase: HRR99_02315, HRR99_12025, HRR99_16610, HRR99_19950.
* 1D-chiro-Inositol <=> 1-Keto-D-chiro-inositol. 1D-chiro-Inositol + NAD+ <=> 1-Keto-D-chiro-inositol + NADH + H+ (R09951, EC 1.1.1.369). Catalysed by myo-inositol 2-dehydrogenase / D-chiro-inositol 1-dehydrogenase: HRR99_20210, iolG.

This pathway is Inositol phosphate metabolism - Agrobacterium vaccinii.
KEGG pathway avq00562
Class: Metabolism > Carbohydrate metabolism
